Vitamin B2 metabolism in Lactobacillus frumenti DSM 13145
Subsystem of AGORA2 Lactobacillus frumenti DSM 13145, a genome-scale metabolic model of Lactobacillus frumenti DSM 13145, version 2.01. It holds 5 reactions and 6 genes.
Reactions are grouped by the subsystem they have in other AGORA2 strains.

1. 3,4-Dihydroxy-2-butanone-4-phosphate synthase, EC 4.1.99.12
   D-ribulose 5-phosphate(2-) -> 3,4-dihydroxy-2-butanone 4-phosphate + Formate + proton  (cytoplasm)
   Genes: unknown gene and FD27_RS04520

2. Ferroxidase, EC 1.16.3.1
   4 Fe2+ + 4 proton + O2 -> 4 Fe3+ + 2 Water  (cytoplasm)
   Genes: FD27_RS08170

3. GTP diphosphokinase, EC 2.7.6.5
   ATP + GTP -> AMP + Guanosine 3-diphosphate 5-triphosphate + proton  (cytoplasm)
   Genes: FD27_RS04950 or FD27_RS00095 or FD27_RS08350

4. Riboflavin Kinase, EC 2.7.1.26
   ATP + Riboflavin -> ADP + FMN + proton  (cytoplasm)
   Genes: FD27_RS04865 and FD27_RS04865

5. FMN Adenylyltransferase, EC 2.7.7.2
   ATP + FMN + proton -> Flavin adenine dinucleotide oxidized + Diphosphate  (cytoplasm)
   Genes: FD27_RS04865 and FD27_RS04865

Genes: FD27_RS04520, FD27_RS08170, FD27_RS04865, FD27_RS04950, FD27_RS00095, FD27_RS08350